Coenzyme A biosynthesis in Stenotrophomonas ginsengisoli

Class: Cofactor biosynthesis. Proteins placed by automatic annotation (unreviewed entries).

Sub-pathway: CoA from (R)-pantothenate
Step 1 of 5: pantothenate kinase (EC 2.7.1.33). Genes: coaX (ABB30_06025, A0A0R0D8F1)
  (R)-pantothenate + ATP = (R)-4'-phosphopantothenate + ADP + H(+) [RHEA:16373]
Step 3 of 5: phosphopantothenoylcysteine decarboxylase (EC 4.1.1.36); phosphopantothenate--cysteine ligase (CTP) (EC 6.3.2.5). Genes: coaBC (ABB30_05820, A0A0R0D8D1)
  N-[(R)-4-phosphopantothenoyl]-L-cysteine + H(+) = (R)-4'-phosphopantetheine + CO2 [RHEA:16793]
  (R)-4'-phosphopantothenate + L-cysteine + CTP = N-[(R)-4-phosphopantothenoyl]-L-cysteine + CMP + diphosphate + H(+) [RHEA:19397]
Step 4 of 5: pantetheine-phosphate adenylyltransferase (EC 2.7.7.3). Genes: coaD (ABB30_05345, A0A0R0DJ61)
  (R)-4'-phosphopantetheine + ATP + H(+) = 3'-dephospho-CoA + diphosphate [RHEA:19801]
Step 5 of 5: dephospho-CoA kinase (EC 2.7.1.24). Genes: coaE (ABB30_12950, A0A0R0D984)
  3'-dephospho-CoA + ATP = ADP + CoA + H(+) [RHEA:18245]
